Organism: Cucumis sativus
Source: MapMan bin assignment (MapMan store resource 536)

Plastidial/nuclear pathway (4):
csav3_1g015010, csav3_1g003170, csav3_1g015920, csav3_2g015310

Cytosolic pathway (1):
csav3_2g024480

MapMan bin: Polyamine metabolism > putrescine biosynthesis
Identifier: 8.1
Parent bin: Polyamine metabolism
Child terms with annotated genes: Polyamine metabolism > putrescine biosynthesis > plastidial/nuclear pathway (4); Polyamine metabolism > putrescine biosynthesis > cytosolic pathway (1)
